One subsystem of AGORA2 Faecalibacterium prausnitzii ERR1022279, a genome-scale metabolic model of Faecalibacterium prausnitzii ERR1022279, version 2.01: 4 reactions and 4 genes.

1. Oxaloacetate Decarboxylase, EC 1.1.1.38, 1.1.1.40, 4.1.1.-, 4.1.1.3
   proton + Oxaloacetate => Carbon dioxide + Pyruvate  (cytosol)
   Genes: ERR1022279.contigs.RAST.CDS.293 or ERR1022279.contigs.RAST.CDS.1526

2. ATP:(R)-Glycerate 3-Phosphotransferase Ec:2.7.1.31
   ATP + D-glycerate => 3-Phospho-D-glycerate + ADP + proton  (cytosol)
   Genes: ERR1022279.contigs.RAST.CDS.1979

3. Isocitrate:NADP+ Oxidoreductase (Decarboxylating) Ec:1.1.1.42
   Isocitrate + Nicotinamide adenine dinucleotide phosphate <=> oxalatosuccinate(3-) + proton + Nicotinamide adenine dinucleotide phosphate - reduced  (cytosol)
   Genes: ERR1022279.contigs.RAST.CDS.1937

4. Oxalosuccinate:NADP+ Oxidoreductase (Decarboxylating) Ec:1.1.1.42
   oxalatosuccinate(3-) + proton => 2-Oxoglutarate + Carbon dioxide  (cytosol)
   Genes: ERR1022279.contigs.RAST.CDS.1937

Genes: ERR1022279.contigs.RAST.CDS.293, ERR1022279.contigs.RAST.CDS.1526, ERR1022279.contigs.RAST.CDS.1937, ERR1022279.contigs.RAST.CDS.1979

Subsystem: Unassigned